Biotin biosynthesis in Solilutibacter oculi

Class: Cofactor biosynthesis. Proteins placed by automatic annotation (unreviewed entries).

Sub-pathway: 7,8-diaminononanoate from 8-amino-7-oxononanoate (SAM route)
Step 1 of 1: adenosylmethionine--8-amino-7-oxononanoate transaminase (EC 2.6.1.62). Genes: bioA (DCD74_00960, A0A344J340)
  (8S)-8-amino-7-oxononanoate + S-adenosyl-L-methionine = S-adenosyl-4-methylsulfanyl-2-oxobutanoate + (7R,8S)-7,8-diammoniononanoate [RHEA:16861]

Sub-pathway: biotin from 7,8-diaminononanoate
Step 2 of 2: biotin synthase (EC 2.8.1.6). Genes: bioB (DCD74_10840, A0A344J7V1)
  (4R,5S)-dethiobiotin + (sulfur carrier)-SH + 2 reduced [2Fe-2S]-[ferredoxin] + 2 S-adenosyl-L-methionine = (sulfur carrier)-H + biotin + 2 5'-deoxyadenosine + 2 L-methionine + 2 oxidized [2Fe-2S]-[ferredoxin] [RHEA:22060]

Not placed at a step:
Member: malonyl-[acyl-carrier protein] O-methyltransferase (EC 2.1.1.197). Genes: bioC (DCD74_10820, A0A344J7U9)
  malonyl-[ACP] + S-adenosyl-L-methionine = malonyl-[ACP] methyl ester + S-adenosyl-L-homocysteine [RHEA:17105]
Member: 8-amino-7-oxononanoate synthase (EC 2.3.1.47). Genes: bioF (DCD74_10835, A0A344J7V0)
  6-carboxyhexanoyl-[ACP] + L-alanine + H(+) = (8S)-8-amino-7-oxononanoate + holo-[ACP] + CO2 [RHEA:42288]
Member: pimeloyl-[acyl-carrier protein] methyl ester esterase (EC 3.1.1.85). Genes: bioH (DCD74_10825, A0A344J999)
  6-carboxyhexanoyl-[ACP] methyl ester + H2O = 6-carboxyhexanoyl-[ACP] + methanol + H(+) [RHEA:42700]
